# Propanoate metabolism - Ruania alkalisoli
KEGG pathway halt00640
Organism: Ruania alkalisoli (Prokaryotes > Bacteria > Actinomycetota > Ruania)
The steps and any description are KEGG's general ones. This genome's genes are matched to them by orthology.
Class: Metabolism > Carbohydrate metabolism

## Reactions
  Propanoyl-CoA <=> Propenoyl-CoA. Propanoyl-CoA + Oxygen <=> Propenoyl-CoA + Hydrogen peroxide (R12356, EC 1.3.3.6). Catalysed by acyl-CoA oxidase: IM660_16750.
  3-Oxopropanoate => Acetyl-CoA. 3-Oxopropanoate + CoA + NAD+ <=> Acetyl-CoA + CO2 + NADH + H+ (R00705, EC 1.2.1.18, 1.2.1.27). Catalysed by malonate-semialdehyde dehydrogenase (acetylating) / methylmalonate-semialdehyde dehydrogenase: IM660_15820, mmsA (IM660_04910), IM660_07350.
  3-Oxopropanoate => Acetyl-CoA. 3-Oxopropanoate + CoA + NADP+ <=> Acetyl-CoA + CO2 + NADPH + H+ (R00706, EC 1.2.1.18). Catalysed by malonate-semialdehyde dehydrogenase (acetylating) / methylmalonate-semialdehyde dehydrogenase: IM660_15820, mmsA, IM660_07350.
  Propanoyl-CoA => (S)-Methylmalonyl-CoA. ATP + Propanoyl-CoA + HCO3- <=> ADP + Orthophosphate + (S)-Methylmalonyl-CoA (R01859, EC 6.4.1.3). Catalysed by acetyl-CoA/propionyl-CoA/long-chain acyl-CoA carboxylase, biotin carboxylase, biotin carboxyl carrier protein: IM660_14375; propionyl-CoA/long-chain acyl-CoA carboxylase carboxyl transferase subunit: IM660_14295.
  Oxaloacetate + Propanoyl-CoA <=> 2-Methylcitrate. 2-Methylcitrate + CoA <=> Propanoyl-CoA + Oxaloacetate + H2O (R00931, EC 2.3.3.5). Catalysed by 2-methylcitrate synthase: IM660_03180.
  2-Methylcitrate => (Z)-But-2-ene-1,2,3-tricarboxylate. 2-Methylcitrate <=> (Z)-But-2-ene-1,2,3-tricarboxylate + H2O (R04424, EC 4.2.1.79). Catalysed by 2-methylcitrate dehydratase: IM660_03170.
  (2S,3R)-3-Hydroxybutane-1,2,3-tricarboxylate <=> Succinate. (2S,3R)-3-Hydroxybutane-1,2,3-tricarboxylate <=> Pyruvate + Succinate (R00409, EC 4.1.3.30). Catalysed by methylisocitrate lyase: prpB (IM660_03175).
  Propanoyl-CoA <=> Propionyladenylate. Propionyladenylate + CoA <=> AMP + Propanoyl-CoA (R00926, EC 6.2.1.1). Catalysed by acetyl-CoA synthetase: acs (IM660_03325).
  Propionyladenylate <=> Propanoate. ATP + Propanoate <=> Diphosphate + Propionyladenylate (R01354, EC 6.2.1.1). Catalysed by acetyl-CoA synthetase: acs.
  Propanoyl phosphate <=> Propanoyl-CoA. Propanoyl-CoA + Orthophosphate <=> Propanoyl phosphate + CoA (R00921, EC 2.3.1.8). Catalysed by phosphate acetyltransferase: pta (IM660_05260).
  Thiamin diphosphate + 2-Oxobutanoate => 2-(alpha-Hydroxypropyl)thiamine diphosphate. 2-Oxobutanoate + Thiamin diphosphate <=> 2-(alpha-Hydroxypropyl)thiamine diphosphate + CO2 (R10996, EC 1.2.4.4). Catalysed by 2-oxoisovalerate dehydrogenase E1 component subunit alpha: pdhA (IM660_18295); 2-oxoisovalerate dehydrogenase E1 component subunit beta: IM660_18290.
  2-(alpha-Hydroxypropyl)thiamine diphosphate + Enzyme N6-(lipoyl)lysine <=> Enzyme N6-(S-propyldihydrolipoyl)lysine + Thiamin diphosphate (R10997, EC 1.2.4.4). Catalysed by 2-oxoisovalerate dehydrogenase E1 component subunit alpha: pdhA; 2-oxoisovalerate dehydrogenase E1 component subunit beta: IM660_18290.
  Enzyme N6-(S-propyldihydrolipoyl)lysine => Enzyme N6-(dihydrolipoyl)lysine + Propanoyl-CoA. Propanoyl-CoA + Enzyme N6-(dihydrolipoyl)lysine <=> CoA + Enzyme N6-(S-propyldihydrolipoyl)lysine (R10998, EC 2.3.1.168). Catalysed by 2-oxoisovalerate dehydrogenase E2 component (dihydrolipoyl transacylase): IM660_18285.
  Enzyme N6-(dihydrolipoyl)lysine => Enzyme N6-(lipoyl)lysine. Enzyme N6-(dihydrolipoyl)lysine + NAD+ <=> Enzyme N6-(lipoyl)lysine + NADH + H+ (R07618, EC 1.8.1.4). Catalysed by dihydrolipoyl dehydrogenase: lpdA (IM660_18980), lpdA (IM660_10555).
  Propanoate <=> Propanoyl phosphate. ATP + Propanoate <=> ADP + Propanoyl phosphate (R01353, EC 2.7.2.1). Catalysed by acetate kinase: IM660_05255.
  beta-Alanine <=> 3-Oxopropanoate. beta-Alanine + 2-Oxoglutarate <=> 3-Oxopropanoate + L-Glutamate (R00908, EC 2.6.1.19). Catalysed by 4-aminobutyrate aminotransferase: IM660_14265.
  Acetyl-CoA => Malonyl-CoA. ATP + Acetyl-CoA + HCO3- <=> ADP + Orthophosphate + Malonyl-CoA (R00742, EC 6.4.1.2). Catalysed by acetyl-CoA/propionyl-CoA/long-chain acyl-CoA carboxylase, biotin carboxylase, biotin carboxyl carrier protein: IM660_14375.
  (S)-Methylmalonate semialdehyde => Propanoyl-CoA. (S)-Methylmalonate semialdehyde + CoA + NAD+ <=> Propanoyl-CoA + CO2 + NADH + H+ (R00935, EC 1.2.1.27). Catalysed by malonate-semialdehyde dehydrogenase (acetylating) / methylmalonate-semialdehyde dehydrogenase: IM660_15820, mmsA, IM660_07350.
  Succinate <=> Succinyl-CoA. ATP + Succinate + CoA <=> ADP + Orthophosphate + Succinyl-CoA (R00405, EC 6.2.1.5). Catalysed by succinyl-CoA synthetase alpha subunit: sucD (IM660_05375); succinyl-CoA synthetase beta subunit: sucC (IM660_05370).
  2-Hydroxybutanoic acid <=> 2-Oxobutanoate. 2-Hydroxybutanoic acid + NAD+ <=> 2-Oxobutanoate + NADH + H+ (R01000, EC 1.1.1.27). Catalysed by L-lactate dehydrogenase: IM660_07800.
  Glycerone phosphate => Methylglyoxal. Glycerone phosphate <=> Methylglyoxal + Orthophosphate (R01016, EC 4.2.3.3). Catalysed by methylglyoxal synthase: IM660_18820.

## Compounds on the reference map, across all species
Acetyl-CoA; Succinate; Thiamin diphosphate; Malonyl-CoA; Succinyl-CoA; beta-Alanine; Propanoyl-CoA; 2-Oxobutanoate; Glycerone phosphate; Propanoate; (S)-Lactate; 3-Oxopropanoate; (S)-Lactaldehyde; Propanal; Acrylic acid; Methylglyoxal; Propane-1,2-diol; (S)-Methylmalonyl-CoA; Propynoate; Lactoyl-CoA; Propenoyl-CoA; 3-Hydroxypropanoate; (R)-Methylmalonyl-CoA; Methylmalonate; 2-Methylcitrate; beta-Alanyl-CoA; Propanoyl phosphate; (Z)-But-2-ene-1,2,3-tricarboxylate; (2S,3R)-3-Hydroxybutane-1,2,3-tricarboxylate; Hydroxyacetone; 3-Hydroxypropionyl-CoA; Propane-1-ol; Propionyladenylate; 2-Hydroxybutanoic acid; 3-Oxopropionyl-CoA; (S)-Methylmalonate semialdehyde; Enzyme N6-(lipoyl)lysine; Enzyme N6-(dihydrolipoyl)lysine; 2-(alpha-Hydroxypropyl)thiamine diphosphate; Enzyme N6-(S-propyldihydrolipoyl)lysine; 2-Methyl-trans-aconitate

## Modules complete in this genome
  Methylcitrate cycle (M00982)

## Related pathways
  Glycolysis / Gluconeogenesis; Citrate cycle (TCA cycle); Glycine, serine and threonine metabolism; Cysteine and methionine metabolism; Valine, leucine and isoleucine degradation; beta-Alanine metabolism; Pyruvate metabolism; C5-Branched dibasic acid metabolism; Pantothenate and CoA biosynthesis
